CTP biosynthesis via de novo pathway in Cohnella endophytica

Class: Pyrimidine metabolism. Proteins placed by automatic annotation (unreviewed entries).

Sub-pathway: UDP from UMP (UMPK route)
Step 1 of 1: UMP kinase (EC 2.7.4.22). Genes: pyrH (D7Z26_09905, A0A494XZS9)
  UMP + ATP = UDP + ADP [RHEA:24400]

Sub-pathway: CTP from UDP
Step 2 of 2: CTP synthase (glutamine hydrolyzing) (EC 6.3.4.2). Genes: D7Z26_22475 (A0A494XB44)
  UTP + L-glutamine + ATP + H2O = CTP + L-glutamate + ADP + phosphate + 2 H(+) [RHEA:26426]
Step 2 of 2: CTP synthase (glutamine hydrolyzing) (EC 6.3.4.2). Genes: pyrG (D7Z26_22945, A0A494XBC6)
  UTP + L-glutamine + ATP + H2O = CTP + L-glutamate + ADP + phosphate + 2 H(+) [RHEA:26426]
  L-glutamine + H2O = L-glutamate + NH4(+) [RHEA:15889]
  UTP + NH4(+) + ATP = CTP + ADP + phosphate + 2 H(+) [RHEA:16597]
